One subsystem of KBase model GCF_000317045.1, a genome-scale metabolic model of Geitlerinema sp. PCC 7407: 3 reactions and 2 genes.
The model file names no subsystems; reactions are grouped by the subsystem or pathway that their identifiers have in BiGG, VMH, KEGG or MetaCyc, so a group may be only a fragment of its pathway.

1. L-lysine carboxy-lyase (cadaverine-forming), EC 4.1.1.18
   L-Lysine + H+ => CO2 + Cadaverine  (cytosol)
   Genes: GEI7407_RS12250

2. 6-Amino-2-oxohexanoate cyclation
   2-Oxo-6-aminocaproate => H2O + H+ + delta1-Piperideine-2-carboxylate  (cytosol)

3. N6-(L-1,3-Dicarboxypropyl)-L-lysine:NAD+ oxidoreductase, EC 1.5.1.9
   H2O + NAD + Saccharopine <=> NADH + L-Glutamate + H+ + 2-Aminoadipate 6-semialdehyde  (cytosol)
   Genes: GEI7407_RS07100

Subsystem: Lysine degradation